Organism: Mus musculus (translated from human by orthology)

Regulation collected from pathway and interaction resources:
Atm (Serine-protein kinase ATM) acts on [this gene product] [SPIKE; PMID 17525332]
Ar (Androgen receptor) regulates transcription of [this gene product] [HTRIdb; PMID 20610535]
Phosphorylation at Ser161 by Mapk3 [PhosphoSite]
Phosphorylation at Ser970 by Mapk3 [PhosphoSite]

Target: Rreb1
Identifier: Q3UH06
Protein name: Ras-responsive element-binding protein 1